# Teichoic acid biosynthesis - Shewanella benthica
KEGG pathway sbk00552
Organism: Shewanella benthica (Prokaryotes > Bacteria > other Gammaproteobacteria > Shewanella)
Derived from the reference map by orthology, which does not show that the pathway is active here.
Class: Metabolism > Glycan biosynthesis and metabolism

Teichoic acids (TAs) are a class of cell surface glycopolymers found in the cell wall of Gram-positive bacteria. They are anionic polymers consisting of glycerol phosphate (GroP) or ribitol phosphate (RboP) repeat units linked by phosphodiester bonds. There are two types of teichoic acids: wall teichoic acid (WTA), which is attached to peptidoglycan by a disaccharide linkage unit, and lipoteichoic acid (LTA), which is attached to the plasma membrane by the Glc-DAG anchor. The repat units of both WTA and LTA may further be modified by glycosyl residues and/or D-alanine esters, generating structural variations.

## Reactions
di-trans,poly-cis-Undecaprenyl diphosphate => di-trans,poly-cis-Undecaprenyl phosphate. di-trans,poly-cis-Undecaprenyl diphosphate + H2O <=> di-trans,poly-cis-Undecaprenyl phosphate + Orthophosphate (R05627, EC 3.6.1.27). Catalysed by undecaprenyl-diphosphatase: uppP (SHEWBE_1574).
